Gut microbiome atlas model msp_0572: Sphingolipid metabolism
Organism: Lachnospira sp. 2789STDY5834967 / Clostridiales bacterium KLE1615 & 41 12 two minus (metagenomic species pangenome msp_0572)
5 reactions.
The model file names no subsystems; reactions are grouped by the subsystem or pathway that their identifiers have in BiGG, VMH, KEGG or MetaCyc, so a group may be only a fragment of its pathway.

1. beta-D-Galactosyl-1,4-beta-D-glucosylceramide galactohydrolase, EC 3.2.1.23
   H2O + LacCer -> beta D-Galactose + Glucocerebroside  (cytosol)

2. D-Glucosyl-N-acylsphingosine glucohydrolase, EC 3.2.1.45
   H2O + Glucocerebroside -> D-Glucose + Ceramide  (cytosol)

3. Acylneuraminyl hydrolase, EC 3.2.1.18
   H2O + GM4 -> Neu5Ac + Cerebroside  (cytosol)

4. beta-D-Galactosyl-1,4-beta-D-glucosylceramide galactohydrolase, EC 3.2.1.23
   H2O + LacCer -> Galactose + Glucocerebroside  (cytosol)

5. Digalactosylceramide galactohydrolase, EC 3.2.1.22
   H2O + Digalactosylceramide -> Galactose + Cerebroside  (cytosol)